Regulon: LOC106306406 targets (part 1 of 2)
Species: Brassica oleracea
Database: PlantRegMap
Product: DELLA protein RGA1
Method: promoter motif matches that lie in conserved elements or pass the FunTFBS conservation filter

Targets with a functional binding site (FunTFBS) (528):
LOC106342481, LOC106306430, LOC106304637, LOC106299575, LOC106334910, LOC106320258, LOC106322739, LOC106297321, LOC106305695, LOC106307153, LOC106307636, LOC106344199, LOC106300135, LOC106315974, LOC106335748, LOC106312751, LOC106327796, LOC106334504, LOC106325498, LOC106298826, LOC106302265, LOC106309133, LOC106294115, LOC106301378, LOC106328051,
LOC106307637, LOC106306722, LOC106328809, LOC106306466, LOC106310828, LOC106327412, LOC106340847, LOC106329202, LOC106327389, LOC106307540, LOC106295492, LOC106344000, TRNAA-UGC, LOC106310245, LOC106310559, LOC106328115, LOC106294529, LOC106337030, LOC106317851, LOC106316381, LOC106307405, LOC106337585, LOC106315691, LOC106343004, LOC106307852,
LOC106307125, LOC106331300, LOC106295232, LOC106311280, LOC106322186, LOC106341145, LOC106314359, LOC106306260, LOC106309831, LOC106298547, LOC106328111, LOC106343535, LOC106305584, LOC106298737, LOC106340459, LOC106311045, LOC106343239, LOC106315441, LOC106317142, LOC106305847, LOC106333501, LOC106342649, LOC106326913, LOC106321100, LOC106305877,
LOC106328063, LOC106306974, LOC106344144, LOC106303772, LOC106295605, LOC106306484, TRNAR-UCG, LOC106320363, LOC106310730, LOC106339322, LOC106299038, LOC106336397, LOC106311687, LOC106339405, LOC106331452, LOC106298890, LOC106336511, LOC106319146, LOC106318127, LOC106313567, LOC106326612, LOC106313581, LOC106340679, LOC106310551, LOC106318472,
LOC106319028, LOC106341941, LOC106336164, LOC106312631, LOC106343893, LOC106342569, LOC106331907, LOC106323675, LOC106341022, LOC106344475, LOC106307428, LOC106328226, LOC106306165, LOC106317974, LOC106337880, LOC106307593, LOC106341747, LOC106342161, LOC106339499, LOC106295602, LOC106318615, LOC106295028, LOC106300093, LOC106328538, LOC106293270,
LOC106310543, LOC106316026, LOC106339443, LOC106331711, LOC106315612, LOC106330917, LOC106318183, LOC106298592, LOC106311988, LOC106309166, LOC106343884, LOC106296356, LOC106308886, LOC106317253, LOC106305671, LOC106298850, LOC106299763, LOC106340884, LOC106296233, LOC106308473, LOC106304653, LOC106327452, LOC106342265, LOC106295512, LOC106338162,
LOC106329929, LOC106335273, LOC106344559, LOC106329041, LOC106325640, LOC106324764, LOC106305888, LOC106317607, LOC106327383, LOC106316352, LOC106313569, LOC106312593, LOC106337686, LOC106317197, LOC106311574, LOC106307222, LOC106309450, LOC106342499, LOC106296236, LOC106307367, LOC106296923, LOC106297648, LOC106325996, LOC106335246, LOC106312572,
LOC106293489, LOC106325747, LOC106320169, LOC106297921, LOC106294052, LOC106329346, LOC106336891, LOC106294014, LOC106311226, LOC106332336, LOC106340822, LOC106312857, LOC106325234, LOC106309106, LOC106322207, LOC106331417, LOC106324766, LOC106300066, LOC106336390, LOC106334372, LOC106324844, LOC106307737, LOC106336998, LOC106344253, LOC106329841,
LOC106304239, LOC106341938, LOC106296889, LOC106318696, LOC106295858, LOC106344225, LOC106315094, LOC106294341, LOC106312253, LOC106325825, LOC106303934, LOC106303488, LOC106332410, LOC106316106, LOC106316763, LOC106329367, LOC106329208, LOC106335321, LOC106312068, LOC106301954, LOC106307941, LOC106293525, LOC106342652, LOC106292522, LOC106342333,
LOC106329222, LOC106295651, LOC106294344, LOC106298238, LOC106305841, LOC106343287, LOC106316619, LOC106325389, LOC106305714, LOC106333309, LOC106335723, LOC106296018, LOC106315553, LOC106326392, LOC106312999, LOC106305968, LOC106296832, LOC106334075, LOC106343039, LOC106331603, LOC106293618, LOC106293259, LOC106311027, LOC106299909, LOC106325447,
LOC106328930, LOC106328895, orf100a, LOC106329266, LOC106322491, LOC106305668, LOC106309788, LOC106333803, LOC106343332, LOC106294871, LOC106318616, LOC106340592, LOC106322746, LOC106304553, LOC106331508, LOC106337247, LOC106328648, LOC106317936, LOC106329365, LOC106310935, LOC106305938, LOC106306917, LOC106339478, LOC106330865, LOC106294583,
LOC106300318, LOC106311019, LOC106315456, LOC106344747, LOC106305428, LOC106333226, LOC106293172, LOC106313900, LOC106309785, LOC106295715, LOC106326025, LOC106329912, LOC106335240, LOC106317099, LOC106309682, LOC106318676, LOC106298327, LOC106327085, LOC106317942, LOC106341702, LOC106342840, LOC106300723, LOC106305109, LOC106296494, LOC106327313,
LOC106337122, LOC106316060, LOC106318787, LOC106316334, LOC106344039, LOC106300055, LOC106316799, LOC106338244, LOC106336652, LOC106299773, LOC106297117, LOC106316991, LOC106326670, LOC106314512, LOC106301215, LOC106330420, TRNAT-AGU, LOC106332741, LOC106331719, LOC106311360, LOC106304064, LOC106337568, LOC106297279, LOC106318667, LOC106315487,
LOC106310463, LOC106331521, LOC106327258, LOC106298686, LOC106336035, LOC106302457, LOC106293619, LOC106298222, LOC106306933, LOC106292664, LOC106319683, LOC106301037, LOC106296882, LOC106305966, LOC106314482, LOC106326044, LOC106344513, LOC106307366, LOC106305693, LOC106307048, LOC106311530, LOC106311795, LOC106312269, LOC106315789, LOC106321332,
LOC106292400, LOC106298939, LOC106312991, LOC106328118, LOC106308984, LOC106329342, LOC106299722, LOC106345041, LOC106300850, LOC106343529, LOC106301511, LOC106302070, LOC106307459, LOC106316074, LOC106327185, LOC106299431, LOC106318769, LOC106327612, LOC106306181, LOC106309733, LOC106300641, LOC106310409, LOC106305901, LOC106340745, LOC106297075,
LOC106303425, LOC106324195, LOC106324836, LOC106325818, LOC106324303, LOC106336459, LOC106327999, LOC106316101, LOC106295991, LOC106298523, LOC106313786, LOC106343659, LOC106306589, LOC106298241, LOC106343364, LOC106341209, LOC106328647, LOC106317215, LOC106339748, LOC106316056, LOC106302076, LOC106335623, LOC106313161, LOC106324673, LOC106293218,
LOC106300878, LOC106319029, LOC106305902, LOC106318398, LOC106329064, LOC106319743, LOC106315683, LOC106301807, LOC106292849, LOC106302193, LOC106313147, LOC106315927, LOC106313211, LOC106322764, LOC106329750, LOC106297524, LOC106334646, LOC106300508, LOC106328414, LOC106332856, LOC106327443, LOC106300862, LOC106339337, LOC106342859, LOC106310607,
LOC106298600, LOC106328171, LOC106342822, LOC106303213, LOC106329161, LOC106313761, LOC106320032, LOC106329594, LOC106316978, LOC106332573, LOC106302667, LOC106309983, LOC106344993, LOC106304399, LOC106327130, LOC106307067, LOC106330185, LOC106323372, LOC106314168, LOC106335094, LOC106328263, LOC106294198, LOC106334525, LOC106342040, LOC106319098,
LOC106317903, LOC106328610, LOC106316518, LOC106344903, LOC106335734, LOC106317714, LOC106296384, LOC106315306, LOC106308509, LOC106322945, LOC106337196, LOC106343653, LOC106339658, LOC106342696, LOC106302031, LOC106302838, LOC106310042, LOC106311669, LOC106301186, LOC106304912, LOC106329392, LOC106320364, LOC106313430, LOC106301808, LOC106310268,
LOC106320980, LOC106300860, LOC106293215, LOC106334027, LOC106312928, LOC106336914, LOC106339295, LOC106316388, LOC106336963, LOC106296971, LOC106344465, LOC106302069, LOC106312653, LOC106307117, LOC106326695, LOC106318779, LOC106295508, LOC106323550, LOC106307802, LOC106335655, LOC106344350, LOC106343267, LOC106294406, LOC106303801, LOC106328381,
LOC106327251, LOC106312018, LOC106325697, LOC106325754, LOC106324131, LOC106338129, LOC106328717, LOC106335467, LOC106327759, LOC106301680, LOC106310123, LOC106300156, LOC106337691, LOC106315778, LOC106318564, LOC106330407, LOC106335706, LOC106309566, LOC106322932, LOC106318142, LOC106342291, LOC106300219, LOC106306477, LOC106326099, LOC106344612,
LOC106300357, LOC106340666, LOC106327862

Targets with a motif in a conserved element (3269):
LOC106333030, LOC106296033, LOC106334865, LOC106332283, LOC106324789, LOC106318373, LOC106313680, LOC106310947, LOC106303670, LOC106305932, LOC106334564, LOC106334514, TRNAP-UGG, LOC106304018, LOC106307696, LOC106312639, LOC106331896, LOC106311964, LOC106325397, LOC106319423, LOC106317931, LOC106298360, LOC106312353, LOC106335728, LOC106299639,
LOC106327630, LOC106293330, LOC106335817, LOC106325707, LOC106306026, LOC106319410, LOC106313393, LOC106326759, LOC106302325, LOC106336934, LOC106341490, LOC106340158, LOC106331985, LOC106342905, LOC106293418, LOC106333396, LOC106302017, LOC106307214, LOC106329209, LOC106295669, LOC106313083, trnE, LOC106328867, LOC106295870, LOC106293420,
LOC106328940, LOC106324405, LOC106299523, LOC106301507, LOC106305836, LOC106300696, LOC106319345, LOC106336194, LOC106296315, LOC106317595, LOC106318444, LOC106333335, LOC106309622, LOC106342961, LOC106318468, LOC106294866, LOC106306710, LOC106315841, LOC106337252, LOC106342109, LOC106303594, LOC106294658, LOC106313101, LOC106328355, LOC106294509,
LOC106293655, LOC106334908, LOC106312409, LOC106334654, LOC106302274, LOC106343316, LOC106312182, LOC106344064, LOC106335834, LOC106336843, LOC106300852, LOC106318106, LOC106324920, LOC106310521, LOC106300544, LOC106342465, LOC106318428, LOC106342823, LOC106329978, LOC106312153, LOC106333943, LOC106316087, LOC106322726, LOC106299407, LOC106323237,
LOC106302272, LOC106305224, LOC106297412, LOC106318229, LOC106326870, LOC106311658, orf146, LOC106334784, LOC106335736, LOC106303566, LOC106339605, LOC106318344, LOC106307166, LOC106335159, LOC106300334, LOC106299784, LOC106314565, LOC106302876, LOC106318675, LOC106321089, LOC106337362, LOC106306050, LOC106322789, LOC106341756, LOC106301159,
LOC106327594, LOC106332454, LOC106328719, LOC106311764, LOC106336342, LOC106328257, LOC106310186, LOC106312931, LOC106295989, LOC106312606, LOC106336365, LOC106315919, LOC106300099, LOC106340164, LOC106313237, LOC106326639, LOC106333880, LOC106337299, LOC106318883, LOC106336640, LOC106294974, LOC106308251, LOC106339356, LOC106337274, LOC106309608,
LOC106300014, LOC106335099, LOC106338017, LOC106307212, LOC106327946, LOC106311771, LOC106324647, LOC106321153, LOC106334225, LOC106319363, LOC106294980, LOC106328841, LOC106306072, LOC106293347, LOC106340045, LOC106341350, LOC106299536, LOC106320599, LOC106324853, LOC106322812, LOC106292695, LOC106305741, LOC106294078, LOC106310705, LOC106342356,
LOC106318683, LOC106315010, LOC106343188, LOC106296529, LOC106329373, LOC106302041, LOC106344070, LOC106304909, LOC106330297, LOC106331266, LOC106334006, LOC106301920, LOC106342809, LOC106294637, LOC106327867, LOC106306631, LOC106295725, LOC106296308, LOC106335475, LOC106305432, LOC106300993, LOC106307417, LOC106331695, LOC106319119, LOC106311412,
LOC106339841, LOC106339863, LOC106322668, LOC106329125, LOC106312836, LOC106336494, LOC106336012, LOC106309664, LOC106313131, LOC106313399, LOC106304724, LOC106302483, LOC106302996, LOC106329077, LOC106342596, LOC106335932, LOC106327247, LOC106326117, LOC106327302, LOC106293513, LOC106299330, LOC106339683, LOC106328404, LOC106305992, LOC106315663,
LOC106317521, LOC106292819, LOC106312802, LOC106340200, LOC106312822, LOC106323233, LOC106304860, LOC106331570, LOC106339583, TRNAL-CAA, LOC106307814, LOC106300602, LOC106305397, LOC106344315, LOC106306105, LOC106310177, LOC106293638, LOC106341345, LOC106296629, LOC106338999, LOC106304016, LOC106307030, LOC106316202, LOC106325525, LOC106298688,
LOC106301962, LOC106327694, LOC106306983, LOC106316526, LOC106311088, LOC106304042, LOC106340485, LOC106292286, LOC106295438, LOC106341983, LOC106344505, LOC106329677, LOC106296905, LOC106293052, LOC106331771, LOC106339931, LOC106296335, LOC106309493, LOC106321356, LOC106331666, LOC106293435, LOC106316179, LOC106327121, LOC106335373, LOC106301753,
LOC106296722, LOC106337261, LOC106316569, LOC106319508, LOC106294039, LOC106295039, LOC106302022, LOC106293800, LOC106335852, LOC106337606, LOC106296662, LOC106315591, LOC106322914, LOC106324446, LOC106343195, LOC106323723, LOC106341106, LOC106302344, LOC106301748, LOC106310437, LOC106317467, LOC106336515, LOC106333655, LOC106315255, LOC106310735,
LOC106325500, LOC106334787, LOC106342990, LOC106299277, LOC106323245, LOC106342751, LOC106312219, LOC106317883, LOC106299969, LOC106337491, LOC106328583, LOC106334524, LOC106333156, LOC106344579, LOC106327474, LOC106337293, LOC106329790, LOC106343486, LOC106293348, LOC106311401, LOC106313849, LOC106297479, LOC106294836, LOC106325472, LOC106305007,
LOC106336983, LOC106306330, LOC106327695, TRNAP-AGG, LOC106297774, LOC106308440, LOC106318031, LOC106324912, LOC106305822, LOC106292738, LOC106307204, LOC106318145, LOC106326079, LOC106342991, LOC106309114, LOC106314714, LOC106337533, LOC106293611, LOC106320938, LOC106332177, LOC106316190, LOC106313287, LOC106309217, LOC106298823, LOC106310036,
LOC106310583, LOC106312844, LOC106341549, LOC106309498, LOC106326171, LOC106317681, LOC106343694, LOC106324345, LOC106339394, LOC106337259, LOC106312414, LOC106324915, LOC106307285, LOC106317103, LOC106335383, LOC106301584, LOC106308846, LOC106331756, LOC106313769, LOC106318896, LOC106306455, LOC106301394, LOC106309549, LOC106316536, LOC106343580,
LOC106335121, LOC106343199, LOC106326034, LOC106343470, LOC106332530, LOC106343517, LOC106309560, LOC106340310, LOC106330527, LOC106311812, LOC106340596, LOC106298872, LOC106293639, LOC106308095, TRNAL-UAG, LOC106333852, LOC106333360, LOC106313265, LOC106326809, TRNAG-GCC, LOC106331612, LOC106313574, LOC106327484, LOC106311682, LOC106311900,
LOC106337248, LOC106322660, LOC106328743, LOC106304891, LOC106303281, LOC106311986, LOC106312188, LOC106292796, LOC106297004, LOC106299993, LOC106304545, LOC106295868, LOC106306626, LOC106335984, LOC106341535, LOC106319710, LOC106339906, LOC106325743, LOC106300116, LOC106339608, LOC106299726, LOC106294742, LOC106319099, LOC106331644, LOC106337073,
LOC106337203, LOC106296599, TRNAW-CCA, LOC106332280, LOC106335897, LOC106296198, LOC106334501, LOC106318783, LOC106309700, LOC106332631, LOC106342169, orf108a, LOC106299594, LOC106318238, TRNAS-UGA, LOC106322836, LOC106306282, LOC106293502, LOC106310071, LOC106306745, LOC106300432, LOC106323961, LOC106312023, LOC106308651, LOC106301903,
LOC106331992, LOC106303645, LOC106316459, LOC106331997, LOC106299356, LOC106341018, LOC106294430, LOC106343408, LOC106322698, LOC106305057, LOC106306121, LOC106313500, LOC106341895, LOC106302278, LOC106333711, LOC106337335, LOC106306418, LOC106319093, LOC106343666, LOC106299806, LOC106327065, LOC106325366, LOC106318279, LOC106296741, LOC106329126,
LOC106301658, trnC, LOC106295405, LOC106337032, LOC106297522, LOC106331849, LOC106303799, LOC106322971, LOC106329526, LOC106308214, LOC106300241, LOC106302924, LOC106307230, LOC106316492, LOC106312179, LOC106335126, LOC106302084, LOC106340534, LOC106332627, LOC106317439, LOC106333658, LOC106317891, LOC106317449, LOC106337781, LOC106334213,
LOC106332645, LOC106299193, LOC106315756, trnP, LOC106316572, LOC106342515, LOC106338787, LOC106312472, LOC106318290, LOC106319048, LOC106303117, LOC106296185, LOC106292753, LOC106302175, LOC106312526, LOC106299821, LOC106299952, LOC106342501, LOC106336999, LOC106296849, LOC106344082, LOC106342755, LOC106335498, LOC106294993, LOC106300059,
LOC106295141, LOC106295847, LOC106313321, LOC106332206, LOC106295513, LOC106311597, LOC106316321, LOC106325179, LOC106318124, LOC106336279, LOC106341016, LOC106296853, LOC106324861, LOC106331917, LOC106341257, LOC106312248, LOC106334517, LOC106310345, LOC106328805, LOC106313989, LOC106320784, LOC106311609, LOC106312113, LOC106306839, LOC106318036,
LOC106323156, LOC106325853, LOC106314937, LOC106336678, LOC106303944, LOC106298430, LOC106302151, LOC106312578, LOC106339776, LOC106300606, LOC106313212, LOC106312834, LOC106301596, LOC106304984, LOC106313958, LOC106317900, LOC106325510, LOC106300247, LOC106339740, LOC106309314, LOC106336233, LOC106328986, LOC106316428, LOC106309201, LOC106336302,
LOC106316591, LOC106310110, LOC106301102, LOC106344088, LOC106320208, LOC106309312, LOC106328620, LOC106331209, LOC106318684, LOC106299515, LOC106318195, LOC106326647, LOC106332306, LOC106292864, LOC106301792, LOC106305925, LOC106340056, LOC106340798, LOC106327148, LOC106342765, LOC106312940, LOC106335621, LOC106295176, LOC106300386, LOC106298994,
LOC106312323, LOC106301821, LOC106311197, LOC106327520, LOC106342655, LOC106330947, LOC106325599, LOC106311070, LOC106315710, LOC106334628, LOC106326871, LOC106304817, LOC106332135, LOC106310823, LOC106298921, LOC106296078, LOC106301876, LOC106337660, LOC106299947, LOC106343849, LOC106321658, LOC106306287, LOC106296860, LOC106313466, LOC106326886,
LOC106319537, LOC106335019, LOC106310632, LOC106344592, LOC106336577, LOC106303456, LOC106299372, LOC106294807, LOC106312727, LOC106318932, LOC106312716, LOC106306452, LOC106325340, LOC106307853, LOC106299728, LOC106329483, LOC106334624, LOC106318831, LOC106311148, LOC106338703, LOC106305453, LOC106334620, LOC106328276, LOC106330943, LOC106306284,
LOC106294261, TRNAL-CAG, LOC106296460, LOC106294801, LOC106316109, LOC106319597, LOC106335242, LOC106333454, LOC106304591, LOC106300223, LOC106318369, LOC106305401, LOC106311488, LOC106298941, LOC106308247, LOC106294464, LOC106321043, LOC106318568, LOC106319193, LOC106313612, LOC106297753, LOC106311315, LOC106332472, LOC106294994, LOC106318383,
LOC106300152, LOC106299819, LOC106336395, LOC106328391, LOC106325182, LOC106295011, LOC106306080, LOC106336674, LOC106332010, LOC106312395, LOC106343018, LOC106326947, LOC106319275, LOC106327372, LOC106295738, LOC106341360, LOC106338150, LOC106300887, LOC106292193, LOC106294897, LOC106300002, LOC106341974, atp9, LOC106302066, LOC106328055,
LOC106301833, LOC106332753, LOC106341789, LOC106292962, LOC106298271, LOC106340431, LOC106307202, LOC106304208, LOC106308234, LOC106325456, LOC106321284, LOC106319583, LOC106322693, LOC106339545, LOC106300506, LOC106319858, LOC106312255, LOC106311827, LOC106299769, LOC106295248, LOC106313765, LOC106320165, LOC106341994, LOC106326428, LOC106329011,
LOC106306968, LOC106306835, LOC106302239, LOC106335446, LOC106339408, LOC106313308, LOC106322944, LOC106327323, LOC106311952, LOC106310565, LOC106295095, LOC106301028, LOC106311938, LOC106343757, LOC106313662, LOC106318100, LOC106294521, LOC106299284, LOC106342974, LOC106306335, LOC106331261, LOC106318792, LOC106328501, LOC106313485, LOC106319452,
LOC106306780, LOC106326621, LOC106293256, LOC106335258, LOC106298835, LOC106317926, LOC106307418, LOC106311383, LOC106312842, LOC106319693, LOC106310969, LOC106315429, LOC106312995, TRNAV-AAC, LOC106323066, LOC106309912, LOC106300497, LOC106332018, LOC106341168, LOC106325673, LOC106330858, LOC106336186, LOC106327140, LOC106296540, LOC106328374,
LOC106296079, matR, LOC106296972, LOC106297402, LOC106337265, LOC106295120, LOC106327369, LOC106328728, LOC106313779, LOC106305656, LOC106335715, LOC106304351, LOC106334854, LOC106335998, LOC106303830, LOC106295793, LOC106342766, LOC106336616, LOC106341976, cox3, LOC106321325, LOC106319017, LOC106309530, LOC106331444, LOC106319463,
LOC106337338, LOC106299296, LOC106303686, LOC106313775, LOC106327896, LOC106335124, LOC106303762, LOC106314940, LOC106312730, TRNAT-CGU, LOC106301657, LOC106309062, LOC106319171, LOC106329714, LOC106324433, LOC106337349, LOC106339156, LOC106301844, LOC106319522, LOC106300472, LOC106305087, LOC106293454, LOC106325078, LOC106312637, LOC106320992,
LOC106307527, LOC106336830, LOC106310995, LOC106294917, LOC106317420, LOC106339454, LOC106327206, LOC106305749, LOC106344381, LOC106296026, LOC106335167, LOC106318372, LOC106296147, LOC106331624, LOC106310970, LOC106305366, LOC106300988, LOC106319081, LOC106326403, LOC106303721, LOC106295235, LOC106311604, LOC106339167, LOC106304743, LOC106305250,
LOC106335317, LOC106319167, LOC106326498, LOC106332974, LOC106331604, LOC106336975, LOC106309534, LOC106305154, LOC106314669, LOC106302491, LOC106294621, LOC106303832, LOC106317855, LOC106339328, LOC106309952, LOC106332282, LOC106305232, LOC106301135, LOC106327682, LOC106306119, LOC106295023, LOC106328939, LOC106303403, LOC106292520, LOC106342887,
LOC106322573, LOC106327019, LOC106319729, LOC106344163, LOC106304757, LOC106293715, LOC106343958, LOC106339431, LOC106300214, LOC106326916, LOC106306322, LOC106301988, LOC106313986, LOC106310757, LOC106309787, LOC106324837, LOC106322592, LOC106319703, LOC106293212, LOC106340279, LOC106344647, LOC106336629, LOC106327013, LOC106338863, LOC106341025,
LOC106313908, LOC106294167, LOC106318458, LOC106300933, LOC106298458, LOC106305229, LOC106327191, LOC106327266, LOC106308941, LOC106331705, LOC106298636, LOC106335901, LOC106295032, LOC106306174, LOC106332490, LOC106302212, LOC106313285, LOC106305536, LOC106341270, LOC106342338, LOC106295759, LOC106335469, LOC106299755, LOC106297356, LOC106326922,
LOC106295518, LOC106311920, LOC106296952, LOC106334594, LOC106319030, LOC106296047, LOC106316809, LOC106308896, LOC106292676, LOC106326452, LOC106310349, LOC106295726, LOC106328887, LOC106322992, LOC106301882, LOC106333435, TRNAN-GUU, LOC106335212, LOC106310959, LOC106306690, LOC106299830, LOC106327804, LOC106295517, LOC106341305, LOC106339701,
LOC106304077, LOC106310492, LOC106296605, LOC106335465, LOC106319379, LOC106303654, LOC106323162, LOC106336600, LOC106310142, LOC106313818, LOC106317821, LOC106312859, LOC106307612, LOC106335257, LOC106305771, LOC106309723, LOC106296621, LOC106307996, LOC106318786, LOC106306234, LOC106309665, LOC106331608, LOC106308066, LOC106297723, LOC106315772,
LOC106303627, LOC106337395, LOC106296000, LOC106328853, LOC106330250, LOC106331389, LOC106343191, LOC106310017, LOC106316835, LOC106298151, LOC106326834, LOC106335873, LOC106342145, LOC106298639, LOC106328161, LOC106317298, LOC106341415, LOC106301949, LOC106300326, LOC106306500, LOC106297070, LOC106312457, LOC106296306, LOC106295229, LOC106328833,
LOC106336260, LOC106313188, LOC106308174, LOC106332254, LOC106316150, LOC106306168, LOC106309623, LOC106334855, LOC106329215, LOC106335354, LOC106307196, LOC106305651, LOC106344935, LOC106292479, LOC106314577, LOC106305907, LOC106321273, LOC106300286, LOC106319256, LOC106307325, LOC106333155, LOC106309494, LOC106295763, LOC106311782, LOC106327287,
LOC106317839, LOC106296687, LOC106336997, LOC106336415, LOC106296607, LOC106343615, LOC106292948, LOC106324361, LOC106313844, LOC106311397, LOC106324820, LOC106343668, LOC106328366, LOC106315450, LOC106313014, LOC106309716, LOC106335370, LOC106322718, LOC106328671, LOC106327998, LOC106325192, LOC106339919, LOC106337938, LOC106302268, LOC106342681,
LOC106296500, LOC106323363, LOC106318322, LOC106330481, LOC106319351, LOC106336345, LOC106302200, LOC106296797, LOC106319404, LOC106306753, LOC106292586, LOC106330222, LOC106339284, LOC106320581, LOC106334126, LOC106340657, LOC106318640, LOC106298626, LOC106313256, LOC106306892, LOC106307957, LOC106311155, TRNAG-CCC, LOC106339374, LOC106301656,
LOC106299992, LOC106292714, LOC106340185, LOC106315508, LOC106325530, LOC106320090, LOC106309587, LOC106316140, LOC106307438, LOC106294872, LOC106298561, LOC106303658, LOC106336908, LOC106339705, LOC106313050, LOC106331158, LOC106308453, LOC106292544, LOC106308605, LOC106327463, LOC106313618, LOC106344325, LOC106328398, LOC106320798, LOC106319097,
LOC106318873, LOC106316826, LOC106333133, LOC106328594, LOC106335087, LOC106330311, LOC106342232, LOC106310700, LOC106337477, LOC106333106, LOC106323256, LOC106304786, LOC106334846, LOC106301559, LOC106341738, LOC106326803, LOC106335444, LOC106335997, LOC106319063, LOC106312021, LOC106315784, LOC106314072, LOC106317690, LOC106314938, LOC106306410,
LOC106331936, LOC106295664, LOC106332577, LOC106295902, LOC106293703, LOC106295521, LOC106298937, LOC106312421, LOC106321245, LOC106309438, LOC106343112, LOC106318008, LOC106303448, LOC106328241, LOC106300427, LOC106310066, LOC106324971, LOC106328732, LOC106339695, LOC106323746, LOC106313454, LOC106296412, LOC106344487, LOC106301057, LOC106300211,
LOC106339213, LOC106315301, LOC106325162, LOC106293783, LOC106325688, LOC106304434, LOC106298930, LOC106332126, LOC106292870, LOC106313492, LOC106312258, LOC106332630, LOC106319357, LOC106296704, LOC106317125, LOC106325243, LOC106292970, LOC106336854, LOC106296252, LOC106311132, LOC106308220, LOC106295860, LOC106332317, LOC106336943, LOC106318188,
LOC106325235, LOC106333725, LOC106312596, LOC106335534, LOC106328840, LOC106308318, LOC106319899, LOC106342547, LOC106321546, LOC106322711, LOC106293695, LOC106335080, LOC106328506, LOC106342538, LOC106310130, LOC106305724, LOC106295029, LOC106319080, LOC106316330, LOC106299818, LOC106323259, LOC106327883, LOC106334342, LOC106307694, LOC106306041,
LOC106300467, LOC106300650, LOC106293274, LOC106325626, LOC106329684, LOC106337048, LOC106313032, LOC106303641, LOC106304960, LOC106310467, LOC106334841, LOC106327617, LOC106333528, LOC106341517, LOC106303382, LOC106298280, LOC106324990, LOC106312033, LOC106319088, LOC106322792, LOC106300668, LOC106307036, LOC106331271, LOC106318021, LOC106310854,
LOC106307265, LOC106324679, LOC106309755, LOC106322748, LOC106310405, LOC106336916, LOC106298289, LOC106303301, LOC106300945, LOC106317927, LOC106331841, LOC106304360, LOC106344732, LOC106293774, LOC106312723, LOC106312383, LOC106298148, LOC106315252, LOC106317131, LOC106295383, LOC106332303, LOC106302434, LOC106295712, LOC106315877, LOC106295973,
LOC106297006, LOC106309464, LOC106325685, TRNAI-AAU, LOC106319393, LOC106318268, LOC106328595, LOC106325081, LOC106301948, LOC106337394, LOC106335163, LOC106306841, LOC106317933, LOC106341888, LOC106339166, LOC106318625, LOC106328170, LOC106343413, LOC106342957, LOC106305181, LOC106301489, LOC106336181, LOC106324178, LOC106316157, LOC106335966,
orf120a, LOC106298543, LOC106328211, LOC106315689, LOC106342327, LOC106300680, LOC106296734, LOC106294468, LOC106334729, LOC106300232, LOC106317871, LOC106324855, LOC106329632, LOC106317407, LOC106310592, LOC106303521, LOC106311926, LOC106305957, LOC106293726, LOC106339395, LOC106325683, LOC106341749, LOC106301616, LOC106306304, LOC106293092,
LOC106304701, LOC106337650, LOC106345135, LOC106331047, LOC106312118, LOC106305735, LOC106312971, LOC106340937, LOC106342507, LOC106334455, LOC106343466, LOC106294757, LOC106330611, LOC106310355, LOC106307137, LOC106326063, LOC106326640, LOC106334353, LOC106294134, LOC106310109, LOC106327253, LOC106340774, TRNAK-UUU, LOC106295876, LOC106295839,
LOC106317271, LOC106314110, LOC106344700, LOC106334671, LOC106339449, LOC106306499, LOC106325624, LOC106331442, LOC106331502, LOC106305152, LOC106315589, LOC106299217, LOC106329434, LOC106303494, LOC106319135, LOC106294160, LOC106332270, LOC106301238, LOC106317809, LOC106335104, LOC106318813, LOC106313864, LOC106307408, LOC106336410, LOC106331516,
LOC106317524, LOC106335560, LOC106340604, LOC106305924, LOC106301409, LOC106342581, LOC106319532, LOC106318840, LOC106342478, LOC106342270, LOC106305624, LOC106341752, LOC106325467, LOC106343766, LOC106304685, LOC106306579, LOC106335140, LOC106293584, LOC106293580, LOC106299301, LOC106333817, LOC106331925, LOC106320255, LOC106310253, LOC106325955
